Organism: Chlamydomonas reinhardtii
Source: ChlamyCyc 9.0 (computationally predicted pathway/genome database)

Reactions in order:
1. ammonium + NAD(P)H + 2-oxoglutarate + H+ <=> NAD(P)+ + H2O + L-glutamate (EC 1.4.1.3)
   enzyme: glutamate dehydrogenase, encoded by Cre09.g388800, Cre05.g232150; evidence: computational

Genes (2): Cre09.g388800, Cre05.g232150

The pathway described above is: L-glutamate biosynthesis II

Identifier: GLUTAMATE-SYN2-PWY
Pathway class: L-glutamate Biosynthesis
Evidence: computational, experimental
References: PMID 1540636

Summary:
Supporting evidence for this pathway in Chlamydomonas reinhardtii: This pathway is on the list of Accept-If-Predicted Pathways (AIPP) generated for the COMET project, which includes pathways that are present widely throughout the plant kingdom. The AIPP list contains pathways that are automatically accepted if they are predicted for any plant species database. However, AIPP pathways are not automatically imported into databases if they are not predicted by the Pathologic program.

Summary from MetaCyc:

Glutamate is biosynthesized in the mitochondrion from the tricarboxylic acid (TCA) cycle intermediate α-ketoglutarate. As shown in this pathway, glutamate dehydrogenase NAD(P)+ produces glutamate by reductive amination of α-ketoglutarate with ammonia. Glutamate is a precursor of proline, ornithine, arginine and glutamine.

Other reactions of glutamate biosynthesis are also found. In bacteria, glutamate dehydrogenase and glutamate synthase are both involved in ammonia assimilation. Glutamate synthase (NADPH) (see pathway L-glutamate biosynthesis I) is widespread in bacteria and is utilized at low concentrations of ammonia. Glutamate dehydrogenase (NADP+) (see pathway L-glutamate biosynthesis III) does not appear to operate when ammonia is scarce. In fungi and plants, glutamate synthase (NADH) is also involved in ammonia assimilation (see pathway L-glutamate biosynthesis IV). Plants and cyanobacteria [PMID 10898944] can use a ferredoxin-dependent glutamate synthase (see pathway L-glutamate biosynthesis V).
